Organism: Cenchrus purpureus
Source: MapMan bin assignment (PLAZA 5.0)

Tryptophan N-monooxygenase (2):
GWHGAORA056805, GWHGAORA029450

MapMan bin: Clade-specific metabolism > Brassicaceae > glucosinolate biosynthesis > benzenic and indolic core structure
Identifier: 30.1.1.6
Parent bin: Clade-specific metabolism > Brassicaceae > glucosinolate biosynthesis
Child terms with annotated genes: Clade-specific metabolism > Brassicaceae > glucosinolate biosynthesis > benzenic and indolic core structure > tryptophan N-monooxygenase (2)
